Organism: Mus musculus
EC: 3.1.4.53
Copies in the complex: 2

Function
Hydrolyzes the second messenger cAMP, which is a key regulator of many important physiological processes.

Reactions catalysed
cAMP + Water => Adenosine monophosphate

Enzyme or complex: cAMP-specific 3',5'-cyclic phosphodiesterase 4D (Pde4d, UniProt Q01063)